AGORA2 Mobiluncus curtisii subsp holmesii ATCC 35242: Caffeine metabolism
Organism: Mobiluncus curtisii subsp holmesii ATCC 35242
4 reactions and 1 gene.
Reactions are grouped by the subsystem they have in other AGORA2 strains.

1. 1,7-dimethylxanthine:oxygen oxidoreductase (17DMXOR)
   H2O + O2 + Paraxanthine -> 1,7-Dimethyluric acid + Hydrogen peroxide  (cytoplasm)
   Genes: WP_050779757.1

2. 1-methylxanthine:oxygen oxidoreductase (1MXOR)
   1-Methylxanthine + H2O + O2 -> 1-Methyluric acid + Hydrogen peroxide  (cytoplasm)
   Genes: WP_050779757.1

3. 3,7-dimethylxanthine:oxygen oxidoreductase (37DMXOR)
   3,7-Dimethylxanthine + H2O + O2 -> 3,7-Dimethyluric acid + Hydrogen peroxide  (cytoplasm)
   Genes: WP_050779757.1

4. 7-methylxanthine:oxygen oxidoreductase (MXOR)
   7-Methylxanthine + H2O + O2 -> 7-Methyluric acid + Hydrogen peroxide  (cytoplasm)
   Genes: WP_050779757.1